Organism: Sinorhizobium terangae. Proteins placed by automatic annotation (unreviewed entries).

Member: carnitine 3-dehydrogenase (EC 1.1.1.108); betainyl-CoA thioesterase (EC 3.1.2.33). Genes: GHK62_00120 (A0A6N7L7G5)
  carnitine + NAD(+) = 3-dehydrocarnitine + NADH + H(+) [RHEA:19265]
  N,N,N-trimethylglycyl-CoA + H2O = glycine betaine + CoA + H(+) [RHEA:45716]

Pathway: carnitine metabolism (amine and polyamine metabolism) in Sinorhizobium terangae.
